Gluconeogenesis in Pneumocystis jirovecii RU7

Class: Carbohydrate biosynthesis. Proteins placed by automatic annotation (unreviewed entries).

Member: triose-phosphate isomerase (EC 5.3.1.1). Genes: T551_00189 (A0A0W4ZWE4)
  D-glyceraldehyde 3-phosphate = dihydroxyacetone phosphate [RHEA:18585]
Member: phosphoenolpyruvate carboxykinase (ATP) (EC 4.1.1.49). Genes: T551_03052 (A0A0W4ZGR1)
  oxaloacetate + ATP = phosphoenolpyruvate + ADP + CO2 [RHEA:18617]
